S-adenosylmethioninamine biosynthesis in Kingdonia uniflora

Class: Amine and polyamine biosynthesis. Proteins placed by automatic annotation (unreviewed entries).

Sub-pathway: S-adenosylmethioninamine from S-adenosyl-L-methionine
Step 1 of 1: adenosylmethionine decarboxylase (EC 4.1.1.50). Genes: GIB67_041407 (A0A7J7LRN0), GIB67_031473 (A0A7J7MNK7)
  S-adenosyl-L-methionine + H(+) = S-adenosyl 3-(methylsulfanyl)propylamine + CO2 [RHEA:15981]

Not placed at a step:
Other members. Genes: GIB67_021889 (A0A7J7KVF2), GIB67_001324 (A0A7J7LLG0), GIB67_036604 (A0A7J7M0I8), GIB67_007692 (A0A7J7N1I1)
